# Glycerolipid metabolism - Halarcobacter ebronensis
KEGG pathway hebr00561
Organism: Halarcobacter ebronensis (Prokaryotes > Bacteria > Campylobacterota > Halarcobacter)
Projected from a reference pathway through KEGG orthologs, so not all of it need apply to this organism.
Class: Metabolism > Lipid metabolism

Reactions:
1-Acyl-sn-glycerol 3-phosphate => Phosphatidate. Phosphatidate + CoA <=> 1-Acyl-sn-glycerol 3-phosphate + Acyl-CoA (R02241, EC 2.3.1.51). Catalysed by 1-acyl-sn-glycerol-3-phosphate acyltransferase: plsC (AEBR_0359).
Acyl phosphate + sn-Glycerol 3-phosphate => 1-Acyl-sn-glycerol 3-phosphate. Acyl phosphate + sn-Glycerol 3-phosphate <=> 1-Acyl-sn-glycerol 3-phosphate + Orthophosphate (R12241, EC 2.3.1.275). Catalysed by acyl phosphate:glycerol-3-phosphate acyltransferase: plsY (AEBR_0420).
1,2-Diacyl-sn-glycerol => Phosphatidate. ATP + 1,2-Diacyl-sn-glycerol <=> ADP + Phosphatidate (R02240, EC 2.7.1.107). Catalysed by diacylglycerol kinase (ATP): dgkA (AEBR_2679).
D-Glycerate => 2-Phospho-D-glycerate. D-Glycerate + ATP <=> 2-Phospho-D-glycerate + ADP (R08572, EC 2.7.1.165). Catalysed by glycerate 2-kinase: AEBR_2396.
Glycerol <=> D-Glyceraldehyde. Glycerol + NADP+ <=> D-Glyceraldehyde + NADPH + H+ (R01041, EC 1.1.1.2). Catalysed by alcohol dehydrogenase (NADP+): AEBR_2131.
Acyl-[acyl-carrier protein] => Acyl phosphate. Acyl-[acyl-carrier protein] + Orthophosphate <=> Acyl phosphate + Acyl-carrier protein (R12240, EC 2.3.1.274). Catalysed by phosphate acyltransferase: plsX (AEBR_2640).
